L-lysine degradation via saccharopine pathway in Symmachiella macrocystis

Class: Amino-acid degradation. Proteins placed by automatic annotation (unreviewed entries).

Sub-pathway: glutaryl-CoA from L-lysine
Step 6 of 6: dihydrolipoyllysine-residue succinyltransferase (EC 2.3.1.61). Genes: sucB (CA54_02340, A0A5C6BIA5)
  N(6)-[(R)-dihydrolipoyl]-L-lysyl-[protein] + succinyl-CoA = N(6)-[(R)-S(8)-succinyldihydrolipoyl]-L-lysyl-[protein] + CoA [RHEA:15213]
